Organism: Chlamydomonas reinhardtii
Source: MapMan bin assignment (MapMan 3, JGI v5.5)

Genes assigned to this bin (1):
- CHLRE_16g656400v5 (uncharacterized protein)

MapMan bin: lipid metabolism > glycolipid synthesis > UDP-sulfoquinovose synthase
Identifier: 11.10.3
Parent bin: lipid metabolism > glycolipid synthesis
